UDP-alpha-D-xylose biosynthesis in Bradyrhizobium sacchari

Class: Nucleotide-sugar biosynthesis. Proteins placed by automatic annotation (unreviewed entries).

Other members. Genes: FBZ95_105119 (A0A560JRU9)
